A KEGG organism pathway
Organism: Ixodes scapularis (black-legged tick) (Eukaryotes > Animals > other Arthropods > Chelicerates)
Derived from the reference map by orthology, which does not show that the pathway is active here.

Reaction sequence 1:
1. Uracil <=> 5,6-Dihydrouracil. 5,6-Dihydrouracil + NADP+ <=> Uracil + NADPH + H+ (R00978, EC 1.3.1.2). Catalysed by dihydropyrimidine dehydrogenase (NADP+): su(r) (8040751).
2. 5,6-Dihydrouracil <=> 3-Ureidopropionate. 5,6-Dihydrouracil + H2O <=> 3-Ureidopropionate (R02269, EC 3.5.2.2). Catalysed by dihydropyrimidinase: CRMP (115326762), 8030166.
3. 3-Ureidopropionate => beta-Alanine. 3-Ureidopropionate + H2O <=> beta-Alanine + CO2 + Ammonia (R00905, EC 3.5.1.6). Catalysed by beta-ureidopropionase: 8036196.
4. New starting compound: Thymine <=> (R)-5,6-Dihydrothymine. (R)-5,6-Dihydrothymine + NADP+ <=> Thymine + NADPH + H+ (R01415, EC 1.3.1.2). Catalysed by dihydropyrimidine dehydrogenase (NADP+): su(r).
5. (R)-5,6-Dihydrothymine <=> (R)-3-Ureidoisobutyrate. (R)-5,6-Dihydrothymine + H2O <=> (R)-3-Ureidoisobutyrate (R03055, EC 3.5.2.2). Catalysed by dihydropyrimidinase: CRMP, 8030166.
6. (R)-3-Ureidoisobutyrate => (R)-3-Amino-2-methylpropanoate. (R)-3-Ureidoisobutyrate + H2O <=> (R)-3-Amino-2-methylpropanoate + CO2 + Ammonia (R04666, EC 3.5.1.6). Catalysed by beta-ureidopropionase: 8036196.

Reaction sequence 2:
1. ADP => dADP. dADP + Thioredoxin disulfide + H2O <=> Thioredoxin + ADP (R02017, EC 1.17.4.1). Catalysed by ribonucleoside-diphosphate reductase subunit M1: RnrL (8035592); ribonucleoside-diphosphate reductase subunit M2: RnrS (8027877).
2. dADP => dATP. ATP + dADP <=> ADP + dATP (R01137, EC 2.7.4.6). Catalysed by nucleoside-diphosphate kinase: 115323850, 121835572, awd (8043249).
3. New starting compound: GDP => dGDP. dGDP + Thioredoxin disulfide + H2O <=> GDP + Thioredoxin (R02019, EC 1.17.4.1). Catalysed by ribonucleoside-diphosphate reductase subunit M1: RnrL; ribonucleoside-diphosphate reductase subunit M2: RnrS.
4. dGDP => dGTP. ATP + dGDP <=> ADP + dGTP (R01857, EC 2.7.4.6). Catalysed by nucleoside-diphosphate kinase: 115323850, 121835572, awd.
5. New starting compound: CDP => dCDP. dCDP + Thioredoxin disulfide + H2O <=> Thioredoxin + CDP (R02024, EC 1.17.4.1). Catalysed by ribonucleoside-diphosphate reductase subunit M1: RnrL; ribonucleoside-diphosphate reductase subunit M2: RnrS.
6. dCDP <=> dCTP. ATP + dCDP <=> ADP + dCTP (R02326, EC 2.7.4.6). Catalysed by nucleoside-diphosphate kinase: 115323850, 121835572, awd.
7. New starting compound: UDP => dUDP. dUDP + Thioredoxin disulfide + H2O <=> Thioredoxin + UDP (R02018, EC 1.17.4.1). Catalysed by ribonucleoside-diphosphate reductase subunit M1: RnrL; ribonucleoside-diphosphate reductase subunit M2: RnrS.
8. dUDP <=> dUTP. ATP + dUDP <=> ADP + dUTP (R02331, EC 2.7.4.6). Catalysed by nucleoside-diphosphate kinase: 115323850, 121835572, awd.

Reaction sequence 3 (genes listed for only part of it):
1. UDP => dUDP. Reaction R02018 (RnrL, RnrS), as in step 7 of reaction sequence 2.
2. dUDP <=> dUTP. Reaction R02331 (115323850, 121835572, awd), as in step 8 of reaction sequence 2.
3. dUTP => dUMP. Reaction R02100. No gene is listed for this step.
4. dUMP => dTMP. dUMP + 5,10-Methylenetetrahydrofolate <=> Dihydrofolate + dTMP (R02101, EC 2.1.1.45). Catalysed by thymidylate synthase: 8025720.
5. dTMP => dTDP. Reaction R02094. No gene is listed for this step.
6. dTDP <=> dTTP. ATP + dTDP <=> ADP + dTTP (R02093, EC 2.7.4.6). Catalysed by nucleoside-diphosphate kinase: 115323850, 121835572, awd.

Further reactions:
L-Glutamine => Carbamoyl phosphate. 2 ATP + L-Glutamine + HCO3- + H2O <=> 2 ADP + Orthophosphate + L-Glutamate + Carbamoyl phosphate (R00575, EC 6.3.5.5). Catalysed by carbamoyl-phosphate synthase / aspartate carbamoyltransferase / dihydroorotase: rudimentary (120850397).
Carbamoyl phosphate => N-Carbamoyl-L-aspartate. Carbamoyl phosphate + L-Aspartate <=> Orthophosphate + N-Carbamoyl-L-aspartate (R01397, EC 2.1.3.2). Catalysed by carbamoyl-phosphate synthase / aspartate carbamoyltransferase / dihydroorotase: rudimentary.
N-Carbamoyl-L-aspartate <=> (S)-Dihydroorotate. (S)-Dihydroorotate + H2O <=> N-Carbamoyl-L-aspartate (R01993, EC 3.5.2.3). Catalysed by carbamoyl-phosphate synthase / aspartate carbamoyltransferase / dihydroorotase: rudimentary.
UDP <=> UTP. ATP + UDP <=> ADP + UTP (R00156, EC 2.7.4.6). Catalysed by nucleoside-diphosphate kinase: 115323850, 121835572, awd.
CTP <=> CDP. ATP + CDP <=> ADP + CTP (R00570, EC 2.7.4.6). Catalysed by nucleoside-diphosphate kinase: 115323850, 121835572, awd.
UMP => Uridine. UMP + H2O <=> Uridine + Orthophosphate (R00963, EC 3.1.3.5). Catalysed by 5'-nucleotidase: 8023329, 8027181, 8051813.
dUMP => Deoxyuridine. dUMP + H2O <=> Deoxyuridine + Orthophosphate (R02102, EC 3.1.3.5, 3.1.3.89). Catalysed by 5'-nucleotidase: 8023329, 8027181, 8051813; 5'-deoxynucleotidase: 120846116.
dTMP => Thymidine. dTMP + H2O <=> Thymidine + Orthophosphate (R01569, EC 3.1.3.5, 3.1.3.89). Catalysed by 5'-nucleotidase: 8023329, 8027181, 8051813; 5'-deoxynucleotidase: 120846116.
CMP => Cytidine. CMP + H2O <=> Cytidine + Orthophosphate (R00511, EC 3.1.3.5). Catalysed by 5'-nucleotidase: 8023329, 8027181, 8051813.
dCMP => dUMP. dCMP + H2O <=> dUMP + Ammonia (R01663, EC 3.5.4.12). Catalysed by dCMP deaminase: 115326488, 115331848.
dCMP => Deoxycytidine. dCMP + H2O <=> Deoxycytidine + Orthophosphate (R01664, EC 3.1.3.5, 3.1.3.89). Catalysed by 5'-nucleotidase: 8023329, 8027181, 8051813; 5'-deoxynucleotidase: 120846116.
2'-Deoxy-5-hydroxymethylcytidine-5'-diphosphate => 2'-Deoxy-5-hydroxymethylcytidine-5'-triphosphate. 2'-Deoxy-5-hydroxymethylcytidine-5'-diphosphate + ATP <=> 2'-Deoxy-5-hydroxymethylcytidine-5'-triphosphate + ADP (R00139, EC 2.7.4.6). Catalysed by nucleoside-diphosphate kinase: 115323850, 121835572, awd.

The pathway described above: Pyrimidine metabolism - Ixodes scapularis (black-legged tick)
KEGG pathway isc00240
Class: Metabolism > Nucleotide metabolism

Modules complete in this genome:
Pyrimidine degradation, uracil => beta-alanine, thymine => 3-aminoisobutanoate (M00046)
Deoxyribonucleotide biosynthesis, ADP/GDP/CDP/UDP => dATP/dGTP/dCTP/dUTP (M00053)
